Upstream protein: Cd244
Organism: Mus musculus (translated from human by orthology)
Modification: phosphorylation
Evidence: text mining, prediction, high-throughput screens or automatic expansion of pathway diagrams; not curated as such by hand; the effect may be indirect
Protein name: Natural killer cell receptor 2B4

Proteins and sites reported downstream:
- Gsk3b: Ser9 [REACH; PMID 26022178]
- Klrk1: Ser9 [REACH; PMID 26022178]
- Lcp2: Tyr112 [Sparser; PMID 22786724]
- Pak4: Ser181 [REACH, Sparser; PMID 22238634]
- Vav1: Tyr160 [REACH, Sparser; PMID 22786724]; Tyr174 [REACH; PMID 22786724]